Pyrimidine synthesis in Actinomyces massiliensis F0489
Subsystem of AGORA2 Actinomyces massiliensis F0489, a genome-scale metabolic model of Actinomyces massiliensis F0489, version 2.01. It holds 9 reactions and 13 genes.

reaction | equation | compartment | EC | gene rule | PMID
CBPS: Carbamoyl-Phosphate Synthase (Glutamine-Hydrolysing) | 2 ATP + L-glutamine + H2O + Bicarbonate -> 2 ADP + Carbamoyl phosphate + L-glutamate + 2 H+ + phosphate | cytosol | 6.3.5.5 | HMPREF1318_RS06275 and HMPREF1318_RS06270 | -
ASPCT: aspartate carbamoyltransferase | L-aspartate + Carbamoyl phosphate -> N-Carbamoyl-L-aspartate + H+ + phosphate | cytosol | 2.1.3.2 | HMPREF1318_RS06260 or HMPREF1318_RS04725 | -
DHORTS: Dihydroorotase | (S)-dihydroorotate + H2O <-> N-Carbamoyl-L-aspartate + H+ | cytosol | 3.5.2.3 | HMPREF1318_RS06265 | -
CTPS2: CTP Synthase (Glutamine) | ATP + L-glutamine + H2O + UTP -> ADP + CTP + L-glutamate + 2 H+ + phosphate | cytosol | 6.3.4.2 | HMPREF1318_RS10600 | -
DHORD2: dihydoorotic acid dehydrogenase (quinone8) | (S)-dihydroorotate + Ubiquinone-8 -> Orotate + Ubiquinol-8 | cytosol | 1.3.5.2 | HMPREF1318_RS10495 | -
OROTPT: Orotidine-5-phosphate pyrophosphate phosphoribosyltransferase | Orotate + 5-Phospho-alpha-D-ribose 1-diphosphate -> Orotidine 5-phosphate + Diphosphate | cytosol | 2.4.2.10 | HMPREF1318_RS01345 | -
OMPDC: Orotidine-5-Phosphate Decarboxylase | H+ + Orotidine 5-phosphate -> CO2 + UMP | cytosol | 4.1.1.23 | HMPREF1318_RS06280 | -
DHORD5: dihydroorotic acid (menaquinone-8) | (S)-dihydroorotate + Menaquinone 8 -> Menaquinol 8 + Orotate | cytosol | 1.3.5.2 | HMPREF1318_RS10495 | -
YUMPS: yUMP synthetase | alpha-D-Ribose 5-phosphate + uracil <-> H2O + Pseudouridine 5-phosphate | cytosol | 4.2.1.70 | (HMPREF1318_RS09035 and HMPREF1318_RS08795) or unknown genes and HMPREF1318_RS06385 and HMPREF1318_RS07140) | -

Genes: HMPREF1318_RS06260, HMPREF1318_RS04725, HMPREF1318_RS06275, HMPREF1318_RS06270, HMPREF1318_RS10600, HMPREF1318_RS10495, HMPREF1318_RS06265, HMPREF1318_RS06280, HMPREF1318_RS01345, HMPREF1318_RS09035, HMPREF1318_RS08795, HMPREF1318_RS06385, HMPREF1318_RS07140